Pentose phosphate pathway in Pseudomonas syringae pv tomato str DC3000
Subsystem of EMBL GEMs Pseudomonas syringae pv tomato str DC3000, a genome-scale metabolic model of Pseudomonas syringae pv tomato str DC3000. It holds 12 reactions and 15 genes.
The model file names no subsystems; reactions are grouped by the subsystem or pathway that their identifiers have in BiGG, VMH, KEGG or MetaCyc, so a group may be only a fragment of its pathway.

1. Glucose 6-phosphate dehydrogenase (G6PDH2r), EC 1.1.1.49
   D-Glucose 6-phosphate + NADP+ ⇌ 6-phospho-D-glucono-1,5-lactone + H+ + NADPH  (cytosol)
   Genes: NP_791129.1 or NP_792913.1

2. 6-phosphogluconolactonase (PGL), EC 3.1.1.31
   6-phospho-D-glucono-1,5-lactone + H2O → 6-Phospho-D-gluconate + H+  (cytosol)
   Genes: NP_791130.1 or NP_792570.1

3. 6-phosphogluconate dehydratase (EDD), EC 4.2.1.12
   6-Phospho-D-gluconate → 2-Dehydro-3-deoxy-D-gluconate 6-phosphate + H2O  (cytosol)
   Genes: NP_790245.1 or NP_791117.1

4. 2-dehydro-3-deoxy-phosphogluconate aldolase (EDA), EC 4.1.2.55
   2-Dehydro-3-deoxy-D-gluconate 6-phosphate → Glyceraldehyde 3-phosphate + Pyruvate  (cytosol)
   Genes: NP_791131.1

5. Transaldolase (TALA), EC 2.2.1.2
   Glyceraldehyde 3-phosphate + Sedoheptulose 7-phosphate ⇌ D-Erythrose 4-phosphate + D-Fructose 6-phosphate  (cytosol)
   Genes: NP_791941.1

6. Transketolase (TKT2), EC 2.2.1.1
   D-Erythrose 4-phosphate + D-Xylulose 5-phosphate ⇌ D-Fructose 6-phosphate + Glyceraldehyde 3-phosphate  (cytosol)
   Genes: NP_790234.1 or (NP_792216.1 and NP_792217.1)

7. Transketolase (TKT1), EC 2.2.1.1
   Alpha-D-Ribose 5-phosphate + D-Xylulose 5-phosphate ⇌ Glyceraldehyde 3-phosphate + Sedoheptulose 7-phosphate  (cytosol)
   Genes: NP_790234.1 or (NP_792216.1 and NP_792217.1)

8. Phosphogluconate dehydrogenase (GND), EC 1.1.1.44
   6-Phospho-D-gluconate + NADP+ → CO2 + NADPH + D-Ribulose 5-phosphate  (cytosol)
   Genes: NP_792914.1

9. Ribulose 5-phosphate 3-epimerase (RPE), EC 5.1.3.1
   D-Ribulose 5-phosphate ⇌ D-Xylulose 5-phosphate  (cytosol)
   Genes: NP_790413.1

10. Ribose-5-phosphate isomerase (RPI), EC 5.3.1.6
   Alpha-D-Ribose 5-phosphate ⇌ D-Ribulose 5-phosphate  (cytosol)
   Genes: NP_795020.1

11. Glucose 6 phosphate isomerase (G6PI), EC 5.3.1.9
   D-Glucose 6-phosphate ⇌ Beta D glucose 6 phosphate  (cytosol)
   Genes: NP_790798.1

12. Beta-D-Glucose-6-phosphate NADP+ 1-oxoreductase (G6PBDH), EC 1.1.1.49
   NADP+ + Beta D glucose 6 phosphate → 6-phospho-D-glucono-1,5-lactone + H+ + NADPH  (cytosol)
   Genes: NP_791129.1 or NP_792913.1

Genes: NP_791131.1, NP_790245.1, NP_791117.1, NP_791129.1, NP_792913.1, NP_790798.1, NP_792914.1, NP_791130.1, NP_792570.1, NP_790413.1, NP_795020.1, NP_791941.1, NP_790234.1, NP_792216.1, NP_792217.1